# Butanoate metabolism - Marinomonas foliarum
KEGG pathway mfoi00650
Organism: Marinomonas foliarum (Prokaryotes > Bacteria > other Gammaproteobacteria > Marinomonas)
Projected from a reference pathway through KEGG orthologs, so not all of it need apply to this organism.
Class: Metabolism > Carbohydrate metabolism

GABA (gamma-Aminobutyrate) shunt (module M00027, partly present):
1. L-Glutamate => 4-Aminobutanoate. Reaction R00261. No gene is listed for this step.
2. 4-Aminobutanoate <=> Succinate semialdehyde. 4-Aminobutanoate + 2-Oxoglutarate <=> Succinate semialdehyde + L-Glutamate (R01648, EC 2.6.1.19). Catalysed by 4-aminobutyrate aminotransferase / (S)-3-amino-2-methylpropionate transaminase / 5-aminovalerate transaminase: gabT (JSY38_09510).
3. Succinate semialdehyde => Succinate. Succinate semialdehyde + NAD+ + H2O <=> Succinate + NADH + H+ (R00713, EC 1.2.1.16). Catalysed by succinate-semialdehyde dehydrogenase / glutarate-semialdehyde dehydrogenase: JSY38_09515, JSY38_11075, JSY38_17845. Alternatively: Succinate semialdehyde + NADP+ + H2O <=> Succinate + NADPH + H+ (R00714, EC 1.2.1.16, 1.2.1.79). Catalysed by succinate-semialdehyde dehydrogenase / glutarate-semialdehyde dehydrogenase: JSY38_09515, JSY38_11075, JSY38_17845.

Further reactions:
* Acetyl-CoA <=> Acetoacetyl-CoA. 2 Acetyl-CoA <=> CoA + Acetoacetyl-CoA (R00238, EC 2.3.1.9). Catalysed by acetyl-CoA C-acetyltransferase: JSY38_15760.
* Acetoacetate <=> Acetoacetyl-CoA. Succinyl-CoA + Acetoacetate <=> Succinate + Acetoacetyl-CoA (R00410, EC 2.8.3.5). Catalysed by 3-oxoacid CoA-transferase subunit A: JSY38_15750; 3-oxoacid CoA-transferase subunit B: JSY38_15755.
* Succinate <=> Fumarate. Quinone + Succinate <=> Hydroquinone + Fumarate (R02164, EC 1.3.5.1). Catalysed by succinate dehydrogenase flavoprotein subunit: JSY38_16525; succinate dehydrogenase iron-sulfur subunit: JSY38_16530; succinate dehydrogenase cytochrome b subunit: sdhC (JSY38_16515); succinate dehydrogenase membrane anchor subunit: sdhD (JSY38_16520).
* Pyruvate => (S)-2-Acetolactate. (S)-2-Acetolactate + CO2 <=> 2 Pyruvate (R00226, EC 2.2.1.6). Catalysed by acetolactate synthase I/II/III large subunit: JSY38_04395; acetolactate synthase I/III small subunit: ilvN (JSY38_04390).
* Crotonoyl-CoA => Butanoyl-CoA. Butanoyl-CoA + NAD+ <=> Crotonoyl-CoA + NADH + H+ (R01171, EC 1.3.1.44). Catalysed by enoyl-[acyl-carrier protein] reductase / trans-2-enoyl-CoA reductase (NAD+): JSY38_16210.
* Crotonoyl-CoA <=> (S)-3-Hydroxybutanoyl-CoA. (S)-3-Hydroxybutanoyl-CoA <=> Crotonoyl-CoA + H2O (R03026, EC 4.2.1.17). Catalysed by 3-hydroxyacyl-CoA dehydrogenase / enoyl-CoA hydratase / 3-hydroxybutyryl-CoA epimerase / enoyl-CoA isomerase: fadB (JSY38_03230).
* (S)-3-Hydroxybutanoyl-CoA <=> Acetoacetyl-CoA. (S)-3-Hydroxybutanoyl-CoA + NAD+ <=> Acetoacetyl-CoA + NADH + H+ (R01975, EC 1.1.1.35). Catalysed by 3-hydroxyacyl-CoA dehydrogenase / enoyl-CoA hydratase / 3-hydroxybutyryl-CoA epimerase / enoyl-CoA isomerase: fadB.
* (S)-3-Hydroxybutanoyl-CoA <=> (R)-3-Hydroxybutanoyl-CoA (R03276, EC 5.1.2.3). Catalysed by 3-hydroxyacyl-CoA dehydrogenase / enoyl-CoA hydratase / 3-hydroxybutyryl-CoA epimerase / enoyl-CoA isomerase: fadB.
* (R)-3-Hydroxybutanoyl-CoA <=> Crotonoyl-CoA. (R)-3-Hydroxybutanoyl-CoA <=> Crotonoyl-CoA + H2O (R03027, EC 4.2.1.55). Catalysed by 3-hydroxybutyryl-CoA dehydratase: JSY38_00755.
* Glutaconyl-1-CoA => Crotonoyl-CoA. Glutaconyl-1-CoA <=> Crotonoyl-CoA + CO2 (R03028, EC 1.3.8.6, 7.2.4.5). Catalysed by carboxybiotin decarboxylase: JSY38_05845.
* 4-Hydroxybutanoic acid <=> Succinate semialdehyde. 4-Hydroxybutanoic acid + NADP+ <=> Succinate semialdehyde + H+ + NADPH (R09281, EC 1.1.1.-). Catalysed by glyoxylate/succinic semialdehyde reductase: JSY38_17480.
